MapMan bin: RNA processing > RNA modification > histidine-tRNA maturation > histidine-tRNA guanylyltransferase (ICA)
Species: Solanum lycopersicum
Database: MapMan bin assignment (PLAZA 5.0)
Identifier: 16.5.10.1
Parent bin: RNA processing > RNA modification > histidine-tRNA maturation

Genes assigned to this bin (1):
- Solyc04g051600.4
